Coenzyme metabolism > pyridoxalphosphate biosynthesis > salvage biosynthetic pathway > pyridoxal kinase (SNO1/SOS4)
Cenchrus purpureus, MapMan bin assignment (PLAZA 5.0)

Identifier: 7.7.2.1
Parent bin: Coenzyme metabolism > pyridoxalphosphate biosynthesis > salvage biosynthetic pathway

Genes assigned to this bin (2):
- GWHGAORA014483
- GWHGAORA034812
